Pyruvate metabolism in Eikenella glucosivorans
Subsystem of 2766967.3 (emmamglass/ProbioticsAndWomensHealth), a genome-scale metabolic model of Eikenella glucosivorans. It holds 11 reactions and 12 genes.
The model file names no subsystems; reactions are grouped by the subsystem or pathway that their identifiers have in BiGG, VMH, KEGG or MetaCyc, so a group may be only a fragment of its pathway.
Identifiers like ecor:SAMEA4412678_0225 are KEGG genes, often of other species, which seem to stand in for this genome's matching genes.

reaction | equation | compartment | EC | gene rule | PMID
rxn38132_c: (R)-S-Lactoylglutathione methylglyoxal-lyase (isomerizing) | (R)-S-Lactoylglutathione <=> GSH + 2-Oxopropanal | cytosol | 4.4.1.5 | ecor:SAMEA4412678_0225 | -
rxn33079_c: Glyoxalase Ii | H2O + (R)-S-Lactoylglutathione <=> D-Lactate + GSH + H+ | cytosol | 3.1.2.6 | ecor:SAMEA4412678_1340 or eex:EZJ17_09565 | -
rxn30364_c: (R)-Lactate:ferricytochrome-c 2-oxidoreductase | 2 Cytochrome c3+ + D-Lactate <=> Pyruvate + 2 H+ + 2 Cytochrome c2+ | cytosol | 1.1.2.4 | rru:Rru_A0442 | -
rxn33266_c: ATP:pyruvate, water phosphotransferase | H2O + ATP + Pyruvate => Phosphate + AMP + Phosphoenolpyruvate + 3 H+ | cytosol | 2.7.9.2 | eex:EZJ17_00710 | -
rxn32421_c: Phosphoenolpyruvate Carboxylase | H2O + CO2 + Phosphoenolpyruvate <=> Phosphate + Oxaloacetate + H+ | cytosol | 4.1.1.31 | eex:EZJ17_04350 | -
rxn34258_c: Pyruvate Formate Lyase | CoA + Pyruvate <=> Acetyl-CoA + Formate | cytosol | 2.3.1.54 | eex:EZJ17_03470 or dzc:W909_08590 | -
rxn27983_c: Malate Dehydrogenase (Oxaloacetate Decarboxylating) (Nadp+) | NADP + L-Malate <=> NADPH + CO2 + Pyruvate | cytosol | 1.1.1.40 | eex:EZJ17_02690 | -
rxn35452_c: L-Lactate Dehydrogenase (Ferricytochrome) | L-Lactate + 2 Cytochrome c3+ <=> Pyruvate + 2 H+ + 2 Cytochrome c2+ | cytosol | 1.1.2.3 | ecor:SAMEA4412678_1381 | -
rxn38862_c: Aldehyde Dehydrogenase | H2O + NAD + 2-Oxopropanal <=> NADH + Pyruvate + 2 H+ | cytosol | 1.2.1.22, 1.2.1.23, 1.2.1.3 | nel:NELON_11620 | -
rxn08659_c: (R)-Lactate Hydro-Lyase | H2O + 2-Oxopropanal => H+ + D-Lactate | cytosol | 4.2.1.130 | rhey:FEE42_06700 | -
rxn30087_c: (S)-lactaldehyde:NAD+ oxidoreductase | L-Lactaldehyde + H2O + NAD <=> NADH + 2 H+ + L-Lactate | cytosol | 1.2.1.-, 1.2.1.21, 1.2.1.22 | nel:NELON_11620 | -

Genes: ecor:SAMEA4412678_0225, eex:EZJ17_04350, eex:EZJ17_00710, ecor:SAMEA4412678_1340, eex:EZJ17_09565, eex:EZJ17_03470, dzc:W909_08590, eex:EZJ17_02690, rhey:FEE42_06700, rru:Rru_A0442, ecor:SAMEA4412678_1381, nel:NELON_11620